MapMan bin: Multi-process regulation > Rop-GTPase regulatory system > ROP-activating protein (RopGAP)
Species: Lonicera japonica
Database: MapMan bin assignment (PLAZA 5.0)
Identifier: 27.4.2
Parent bin: Multi-process regulation > Rop-GTPase regulatory system

Genes assigned to this bin (5):
Lj1A236G34, Lj1A40T79, Lj1C279T6, Lj2A139G35, Lj9A603G31
